# Protein homeostasis > protein quality control > Hsp60 chaperone system > chaperone (Hsp60)

Organism: Zea mays
Source: MapMan bin assignment (PLAZA 5.0)

Genes assigned to this bin (7):
LOC542185 LOC100280498 LOC103630297 LOC542707 LOC100281701 LOC542736 LOC103629384

Identifier: 19.1.7.1
Parent bin: Protein homeostasis > protein quality control > Hsp60 chaperone system
